Organism: Brassica oleracea
Source: MapMan bin assignment (PLAZA 5.0)

Genes assigned to this bin (1):
- BolC9t56088H

MapMan bin: Lipid metabolism > lipid A biosynthesis > UDP-3-O-(3-hydroxymyristoyl)glucosamine N-acyltransferase (LpxD)
Identifier: 5.6.3
Parent bin: Lipid metabolism > lipid A biosynthesis
